A KEGG organism pathway
Organism: Paludihabitans sp. MB14-C6 (Prokaryotes > Bacteria > Clostridia > Paludihabitans)
Projected from a reference pathway through KEGG orthologs, so not all of it need apply to this organism.

[Genes]
- RBG61_09765: S1 RNA-binding domain-containing protein [K02945]
- rpsB (RBG61_01335): 30S ribosomal protein S2 [K02967]
- rpsC (RBG61_05800): 30S ribosomal protein S3 [K02982]
- rpsD (RBG61_05690): 30S ribosomal protein S4 [K02986]
- rpsE (RBG61_05745): 30S ribosomal protein S5 [K02988]
- rpsF (RBG61_12460): 30S ribosomal protein S6 [K02990]
- rpsG (RBG61_09940): 30S ribosomal protein S7 [K02992]
- rpsH (RBG61_05760): 30S ribosomal protein S8 [K02994]
- rpsI (RBG61_06735): 30S ribosomal protein S9 [K02996]
- rpsJ (RBG61_05835): 30S ribosomal protein S10 [K02946]
- rpsK (RBG61_05695): 30S ribosomal protein S11 [K02948]
- rpsL (RBG61_09935): 30S ribosomal protein S12 [K02950]
- rpsM (RBG61_05700): 30S ribosomal protein S13 [K02952]
- RBG61_05765: type Z 30S ribosomal protein S14 [K02954]
- rpsO (RBG61_02970): 30S ribosomal protein S15 [K02956]
- rpsP (RBG61_09820): 30S ribosomal protein S16 [K02959]
- rpsQ (RBG61_05785): 30S ribosomal protein S17 [K02961]
- rpsR (RBG61_12470): 30S ribosomal protein S18 [K02963]
- rpsS (RBG61_05810): 30S ribosomal protein S19 [K02965]
- rpsT (RBG61_04605): 30S ribosomal protein S20 [K02968]
- rpsU (RBG61_03125): 30S ribosomal protein S21 [K02970]
- rplA (RBG61_05435): 50S ribosomal protein L1 [K02863]
- rplB (RBG61_05815): 50S ribosomal protein L2 [K02886]
- rplC (RBG61_05830): 50S ribosomal protein L3 [K02906]
- rplD (RBG61_05825): 50S ribosomal protein L4 [K02926]
- rplE (RBG61_05770): 50S ribosomal protein L5 [K02931]
- rplF (RBG61_05755): 50S ribosomal protein L6 [K02933]
- rplL (RBG61_05445): 50S ribosomal protein L7/L12 [K02935]
- rplI (RBG61_05555): 50S ribosomal protein L9 [K02939]
- rplJ (RBG61_05440): 50S ribosomal protein L10 [K02864]
- rplK (RBG61_05430): 50S ribosomal protein L11 [K02867]
- rplM (RBG61_06730): 50S ribosomal protein L13 [K02871]
- rplN (RBG61_05780): 50S ribosomal protein L14 [K02874]
- rplO (RBG61_05735): 50S ribosomal protein L15 [K02876]
- rplP (RBG61_05795): 50S ribosomal protein L16 [K02878]
- rplQ (RBG61_05680): 50S ribosomal protein L17 [K02879]
- rplR (RBG61_05750): 50S ribosomal protein L18 [K02881]
- rplS (RBG61_04560): 50S ribosomal protein L19 [K02884]
- rplT (RBG61_03210): 50S ribosomal protein L20 [K02887]
- rplU (RBG61_13890): 50S ribosomal protein L21 [K02888]
- rplV (RBG61_05805): 50S ribosomal protein L22 [K02890]
- rplW (RBG61_05820): 50S ribosomal protein L23 [K02892]
- rplX (RBG61_05775): 50S ribosomal protein L24 [K02895]
- rpmA (RBG61_13900): 50S ribosomal protein L27 [K02899]
- rpmB (RBG61_09555): 50S ribosomal protein L28 [K02902]
- rpmC (RBG61_05790): 50S ribosomal protein L29 [K02904]
- rpmD (RBG61_05740): 50S ribosomal protein L30 [K02907]
- rpmE (RBG61_03800): 50S ribosomal protein L31 [K02909]
- rpmF (RBG61_12500): 50S ribosomal protein L32 [K02911]
- rpmG (RBG61_05415): 50S ribosomal protein L33 [K02913]
- rpmH (RBG61_07185): 50S ribosomal protein L34 [K02914]
- rpmI (RBG61_03215): 50S ribosomal protein L35 [K02916]
- rpmJ (RBG61_05705): 50S ribosomal protein L36 [K02919]
- RBG61_03385: 16S ribosomal RNA [K01977]

The pathway described above: Ribosome - Paludihabitans sp. MB14-C6
KEGG pathway palm03010
Class: Genetic Information Processing > Translation
